D-alanine biosynthesis in Indibacter alkaliphilus LW1

Class: Amino-acid biosynthesis. Proteins placed by automatic annotation (unreviewed entries).

Sub-pathway: D-alanine from L-alanine
Step 1 of 1: alanine racemase (EC 5.1.1.1). Genes: A33Q_2505 (S2D9I3), A33Q_2657 (S2DB00), A33Q_0289 (S2DRF8)
  L-alanine = D-alanine [RHEA:20249]
